Organism: Scyliorhinus torazame. Proteins placed by automatic annotation (unreviewed entries).

Sub-pathway: L-arginine from L-ornithine and carbamoyl phosphate
Step 2 of 3: argininosuccinate synthase (EC 6.3.4.5). Genes: scyTo_0008073 (A0A401P304)
  L-citrulline + L-aspartate + ATP = 2-(N(omega)-L-arginino)succinate + AMP + diphosphate + H(+) [RHEA:10932]

Pathway: L-arginine biosynthesis (amino-acid biosynthesis) in Scyliorhinus torazame.
